# Monobactam biosynthesis - Pandoraea apista
KEGG pathway papi00261
Organism: Pandoraea apista (Prokaryotes > Bacteria > Betaproteobacteria > Pandoraea)
Genes are placed on KEGG's reference pathway by orthology. The organism may not use every step.
Class: Metabolism > Biosynthesis of other secondary metabolites

Reactions
* L-Aspartate => 4-Phospho-L-aspartate. ATP + L-Aspartate <=> ADP + 4-Phospho-L-aspartate (R00480, EC 2.7.2.4). Catalysed by aspartate kinase: SG18_17145.
* Sulfate => Adenylyl sulfate. ATP + Sulfate <=> Diphosphate + Adenylyl sulfate (R00529, EC 2.7.7.4). Catalysed by sulfate adenylyltransferase subunit 1: SG18_14930; sulfate adenylyltransferase subunit 2: SG18_14925.
* Pyruvate + L-Aspartate 4-semialdehyde => (2S,4S)-4-Hydroxy-2,3,4,5-tetrahydrodipicolinate. L-Aspartate 4-semialdehyde + Pyruvate <=> (2S,4S)-4-Hydroxy-2,3,4,5-tetrahydrodipicolinate + H2O (R10147, EC 4.3.3.7). Catalysed by 4-hydroxy-tetrahydrodipicolinate synthase: SG18_14550, SG18_16650, SG18_20560, SG18_20790, SG18_24280, SG18_24545.
* (2S,4S)-4-Hydroxy-2,3,4,5-tetrahydrodipicolinate => 2,3,4,5-Tetrahydrodipicolinate. 2,3,4,5-Tetrahydrodipicolinate + NAD+ + H2O <=> (2S,4S)-4-Hydroxy-2,3,4,5-tetrahydrodipicolinate + NADH + H+ (R04198, EC 1.17.1.8). Catalysed by 4-hydroxy-tetrahydrodipicolinate reductase: SG18_05710.
* (2S,4S)-4-Hydroxy-2,3,4,5-tetrahydrodipicolinate => 2,3,4,5-Tetrahydrodipicolinate. 2,3,4,5-Tetrahydrodipicolinate + NADP+ + H2O <=> (2S,4S)-4-Hydroxy-2,3,4,5-tetrahydrodipicolinate + NADPH + H+ (R04199, EC 1.17.1.8). Catalysed by 4-hydroxy-tetrahydrodipicolinate reductase: SG18_05710.

Other genes on the map
* SG18_16965: aspartate-semialdehyde dehydrogenase [K00133; EC 1.2.1.11]
